Organism: Cytobacillus firmus. Proteins placed by automatic annotation (unreviewed entries).

Sub-pathway: acetyl-CoA from acetate
Step 1 of 2: acetate kinase (EC 2.7.2.1). Genes: ackA (DFO70_10587, A0A366JYC7)
  acetate + ATP = acetyl phosphate + ADP [RHEA:11352]

Pathway: acetyl-CoA biosynthesis (metabolic intermediate biosynthesis) in Cytobacillus firmus.
